# Mycolic acid biosynthesis - Symmachiella dynata
KEGG pathway sdyn00074
Organism: Symmachiella dynata (Prokaryotes > Bacteria > Planctomycetota > Symmachiella)
The steps and any description are KEGG's general ones. This genome's genes are matched to them by orthology.
Class: Metabolism > Lipid metabolism

Mycolic acids are alpha-alkyl, beta-hydroxy long-chain fatty acids, which are essential components of the cell walls of mycobacteria and related bacteria such as Nocardia and Rhodococcus. The structures of mycolic acids are composed of a meromycolic chain and an alpha-branch. Functional groups and carbon chain lengths vary depending on the genus, species and strain levels of bacteria. Corynebacteria also synthesize mycolic acids, called corynomycolic acids, which are shorter and less modified than mycobacterial mycolic acids. In mycobacteria, the biosynthetic pathway starts with de novo synthesis and elongation of fatty acids by FAS I and FAS II, respectively. FAS II products undergo further elongation, desaturation and modification to produce meromycolic acids, while carboxylation of very-long-chain acyl-CoA further elongated by FAS I yields carboxyacyl-CoA (alpha-branch). Mycolic beta-ketoester formed by condensation of the activated meromycolic chain and the carboxylated acyl chain, upon reduction, leads to the mature mycolate, TMM (trehalose monomycolate). Mycolyltransferase (Ag85) then catalyzes the transfer of a mycolate from TMM to the cell wall arabinogalactan and to other TMMs to form mAGP and TDM (trehalose dimycolate), respectively.

## Reactions
  Malonyl-CoA + Acyl-carrier protein => Malonyl-[acyl-carrier protein]. Malonyl-CoA + Acyl-carrier protein <=> CoA + Malonyl-[acyl-carrier protein] (R01626, EC 2.3.1.39). Catalysed by [acyl-carrier-protein] S-malonyltransferase: fabD (Mal52_26570), pksC (Mal52_55000).
  Apo-[acyl-carrier protein] => Acyl-carrier protein. CoA + Apo-[acyl-carrier protein] <=> Adenosine 3',5'-bisphosphate + Acyl-carrier protein (R01625, EC 2.7.8.7). Catalysed by holo-[acyl-carrier protein] synthase: acpS (Mal52_23070).
